Pyridoxine 5'-phosphate biosynthesis in Struthio camelus australis

Class: Cofactor biosynthesis. Proteins placed by automatic annotation (unreviewed entries).

Sub-pathway: pyridoxine 5'-phosphate from D-erythrose 4-phosphate
Step 3 of 5: phosphoserine transaminase (EC 2.6.1.52). Genes: N308_09561 (A0A093GQJ9)
  O-phospho-L-serine + 2-oxoglutarate = 3-phosphooxypyruvate + L-glutamate [RHEA:14329]
